# Glycerolipid metabolism - Candidatus Blochmanniella vafra
KEGG pathway bva00561
Organism: Candidatus Blochmanniella vafra (Prokaryotes > Bacteria > Enterobacteria > Blochmanniella)
Genes are placed on KEGG's reference pathway by orthology. The organism may not use every step.
Class: Metabolism > Lipid metabolism

Reactions:
- 1-Acyl-sn-glycerol 3-phosphate => Phosphatidate. Phosphatidate + CoA <=> 1-Acyl-sn-glycerol 3-phosphate + Acyl-CoA (R02241, EC 2.3.1.51). Catalysed by 1-acyl-sn-glycerol-3-phosphate acyltransferase: plsC (BVAF_066).
- Acyl phosphate + sn-Glycerol 3-phosphate => 1-Acyl-sn-glycerol 3-phosphate. Acyl phosphate + sn-Glycerol 3-phosphate <=> 1-Acyl-sn-glycerol 3-phosphate + Orthophosphate (R12241, EC 2.3.1.275). Catalysed by acyl phosphate:glycerol-3-phosphate acyltransferase: ygiH (BVAF_060).
- Acyl-[acyl-carrier protein] => Acyl phosphate. Acyl-[acyl-carrier protein] + Orthophosphate <=> Acyl phosphate + Acyl-carrier protein (R12240, EC 2.3.1.274). Catalysed by phosphate acyltransferase: plsX (BVAF_410).
